Organism: Marchantia polymorpha
Source: MapMan bin assignment (MapMan store resource 538)

Component Clp1 (1):
mapoly0016s0080

Component Pcf11 (1):
mapoly0131s0010

MapMan bin: RNA processing > RNA modification > mRNA polyadenylation > Cleavage Factor II (CF-IIm) complex
Identifier: 16.2.2.5
Parent bin: RNA processing > RNA modification > mRNA polyadenylation
Child terms with annotated genes: RNA processing > RNA modification > mRNA polyadenylation > Cleavage Factor II (CF-IIm) complex > component Clp1 (1); RNA processing > RNA modification > mRNA polyadenylation > Cleavage Factor II (CF-IIm) complex > component Pcf11 (1)
